Biotin biosynthesis in Lachnospira eligens ATCC 27750

Class: Cofactor biosynthesis. Proteins placed by automatic annotation (unreviewed entries).

Sub-pathway: biotin from 7,8-diaminononanoate
Step 2 of 2: biotin synthase (EC 2.8.1.6). Genes: bioB (EUBELI_20420, C4Z6H3)
  (4R,5S)-dethiobiotin + (sulfur carrier)-SH + 2 reduced [2Fe-2S]-[ferredoxin] + 2 S-adenosyl-L-methionine = (sulfur carrier)-H + biotin + 2 5'-deoxyadenosine + 2 L-methionine + 2 oxidized [2Fe-2S]-[ferredoxin] [RHEA:22060]
